Organism: Bos taurus

Receptors in cell-cell communication lists:
CD55: listed by ConnectomeDB2025; inferred from the human pair; PMID 17449467
THY1: listed by ConnectomeDB2025; inferred from the human pair; PMID 22210915

Ligand: ADGRE5
Protein name: Adhesion G protein-coupled receptor E5